EMBL GEMs Pontibaca methylaminivorans DSM 21219: Lipids
Organism: Pontibaca methylaminivorans DSM 21219
5 reactions and 1 gene.
The model file names no subsystems; reactions are grouped by the subsystem or pathway that their identifiers have in BiGG, VMH, KEGG or MetaCyc, so a group may be only a fragment of its pathway.

1. Acetyl CoA C acyltransferase  decanoyl CoA (ACACT5r_1), EC 2.3.1.16
   Acetyl-CoA + Decanoyl CoA ⇌ 3-Oxododecanoyl-CoA + CoA  (cytosol)

2. Acetyl CoA C acyltransferase  dodecanoyl CoA (ACACT6r_1)
   Acetyl-CoA + Dodecanoyl CoA n C120CoA ⇌ 3-Oxotetradecanoyl-CoA + CoA  (cytosol)

3. Acyl CoA dehydrogenase  2 methylbutnoyl CoA (ACOAD20), EC 1.3.99.2
   O2 + 2 2-Methylbutanoyl-CoA → 2 H2O + 2 Trans-2-Methylbut-2-enoyl-CoA  (cytosol)
   Genes: WP_076649707.1

4. Acyl CoA dehydrogenase  decanoyl CoA (ACOAD4_1), EC 1.1.1, 1.3.99.3
   NAD+ + Decanoyl CoA ⇌ Trans-Dec-2-enoyl-CoA + H+ + NADH  (cytosol)
   Genes: WP_076649707.1

5. Acyl CoA dehydrogenase  dodecanoyl CoA (ACOAD5_1)
   NAD+ + Dodecanoyl CoA n C120CoA ⇌ H+ + NADH + Trans Dodec 2 enoyl CoA  (cytosol)
   Genes: WP_076649707.1